Pyridoxal 5'-phosphate salvage in Penicillium rubens Wisconsin 54-1255

Class: Cofactor metabolism. Proteins placed by automatic annotation (unreviewed entries).

Other members. Genes: Pc21g10250 (B6HIH2)
